Lipoprotein biosynthesis (signal peptide cleavage) in Sutterella parvirubra YIT 11816

Class: Protein modification. Proteins placed by automatic annotation (unreviewed entries).

Other members. Genes: lspA (HMPREF9440_01835, H3KGF5)
